Organism: Nicotiana tabacum
Source: PlantRegMap

Genes with the motif in their promoter (769):
LOC107803102, LOC107808538, LOC107774337, LOC107807779, LOC107785292, LOC107810917, LOC107790651, LOC107805955, LOC107829536, TRNAE-CUC, LOC107826209, LOC107770824, LOC107808315, LOC107792392, LOC107776832, LOC107791684, LOC107814887, LOC107818721, LOC107788113, LOC107797187, LOC107810042, LOC107780973, LOC107764059, LOC107826926, LOC107809857,
LOC107796481, LOC107782747, LOC107760412, LOC107804513, LOC107813448, LOC107766960, LOC107811056, LOC107832212, rrn18, LOC107788424, LOC107766896, LOC107828125, LOC107785834, LOC107777500, LOC107792847, LOC107816158, LOC107769163, LOC107785374, LOC107788341, LOC107789018, LOC107805975, LOC107770372, LOC107785983, LOC107769823, LOC107794019,
LOC107810392, LOC107774751, LOC107802261, LOC107770710, LOC107759199, LOC107808103, LOC107798642, LOC107766606, LOC107805456, LOC107788392, LOC107805527, LOC107772383, LOC107788938, LOC107766737, LOC107826034, LOC107775113, LOC107810490, LOC107771444, LOC107810473, LOC107778004, LOC107763323, LOC107778821, TRNAK-CUU, LOC107791274, LOC107768375,
LOC107805247, LOC107796290, LOC107832206, LOC107802590, LOC107816714, LOC107790309, LOC107789940, LOC107787219, LOC107808340, LOC107820029, LOC107759414, LOC107797978, LOC107831212, LOC107783932, LOC107762305, LOC107797982, LOC107827621, LOC107798760, LOC107767990, LOC107778623, LOC107815453, LOC107804722, LOC107762211, LOC107762653, LOC107789729,
LOC107784634, LOC107775490, LOC107777850, LOC107793121, LOC107813323, LOC107783504, LOC107761037, LOC107813954, LOC107803524, TRNAC-GCA, LOC107778088, LOC107799531, LOC107814892, LOC107798793, LOC107760555, LOC107763604, LOC107794936, LOC107807430, LOC107803728, LOC107781742, LOC107787918, LOC107772704, LOC107827649, LOC107770008, LOC107828998,
LOC107818712, LOC107774320, LOC107814964, LOC107779067, LOC107817478, LOC107789333, LOC107820047, LOC107759121, LOC107822373, LOC107809721, LOC107814733, LOC107770636, LOC107776061, LOC107778836, LOC107779619, LOC107797174, LOC107762970, LOC107784999, LOC107791860, LOC107794586, LOC107819221, LOC107770371, LOC107812247, LOC107787427, LOC107770711,
LOC107782364, LOC107825809, LOC107781661, LOC107823356, LOC107792024, LOC107823567, LOC107827596, LOC107770058, LOC107824607, LOC107815691, LOC107786301, LOC107816713, LOC107792480, LOC107779572, LOC107771446, LOC107774117, LOC107822659, LOC107797296, LOC107818387, LOC107823367, LOC107758996, LOC107772760, LOC107826099, LOC107770696, LOC107830837,
LOC107767240, LOC107763056, LOC107810417, LOC107771511, LOC107774455, LOC107765040, LOC107763616, LOC107789443, LOC107800693, LOC107789938, LOC107776010, LOC107808326, LOC107814410, LOC107806624, LOC107786818, LOC107762554, LOC107760370, LOC107788637, LOC107772380, LOC107766001, LOC107796486, LOC107815507, LOC107766589, LOC107818426, LOC107789271,
LOC107781237, LOC107792561, LOC107814401, LOC107807763, LOC107766946, LOC107798447, LOC107790173, LOC107825183, LOC107825594, LOC107777507, LOC107760424, LOC107766099, LOC107781730, LOC107816690, LOC107822241, LOC107791203, LOC107768632, LOC107778841, LOC107779616, LOC107778769, LOC107761035, LOC107818036, LOC107765284, LOC107816824, LOC107827054,
LOC107829045, LOC107827000, LOC107781265, LOC107795470, LOC107765301, LOC107781847, LOC107760053, LOC107800307, LOC107793766, LOC107810497, LOC107778691, LOC107795027, LOC107761379, LOC107817095, LOC107762000, LOC107781916, LOC107789555, LOC107817755, LOC107831210, LOC107828611, LOC107778483, LOC107820625, LOC107786415, LOC107826716, LOC107758939,
LOC107824022, LOC107831272, LOC107809914, LOC107765900, LOC107809345, LOC107822077, LOC107803244, LOC107813474, LOC107772234, LOC107788900, LOC107777995, LOC107780764, LOC107799330, TRNAV-UAC, LOC107795064, LOC107823103, LOC107766751, LOC107815701, LOC107781914, LOC107774990, LOC107767493, LOC107779088, LOC107773711, LOC107760699, LOC107801547,
LOC107829609, LOC107796648, LOC107778281, LOC107800200, LOC107763779, LOC107828712, LOC107801015, LOC107821318, LOC107768032, LOC107813902, LOC107817819, LOC107781034, LOC107761425, LOC107801859, LOC107797938, LOC107787922, LOC107791745, LOC107808861, LOC107781670, LOC107797742, LOC107785615, LOC107814896, LOC107815959, LOC107765072, LOC107791327,
LOC107822006, LOC107831848, LOC107776298, LOC107794386, LOC107824790, LOC107761332, LOC107801319, LOC107799670, LOC107832831, LOC107782927, LOC107779798, LOC107828310, LOC107767524, LOC107769317, LOC107805050, LOC107817715, LOC107777055, LOC107825776, LOC107812523, LOC107789142, LOC107765439, LOC107791942, LOC107791210, LOC107773224, LOC107780030,
LOC107793386, LOC107815946, LOC107826431, LOC107801050, LOC107798075, LOC107815394, LOC107767137, LOC107816809, LOC107823851, LOC107766881, LOC107813174, LOC107831104, LOC107791981, LOC107776522, LOC107790451, LOC107815387, LOC107800929, LOC107767340, orf125b, LOC107787023, LOC107827154, LOC107785399, LOC107789885, LOC107774049, LOC107789786,
LOC107790117, LOC107774353, LOC107797447, LOC107822929, LOC107770513, LOC107787656, LOC107790782, LOC107802951, LOC107774013, LOC107806887, LOC107799096, LOC107811742, LOC107762534, LOC107774037, LOC107785200, LOC107781139, LOC107759381, LOC107780121, LOC107815169, LOC107771723, LOC107769648, LOC107799952, LOC107832231, LOC107760377, LOC107821217,
LOC107790398, LOC107764592, LOC107825041, LOC107770801, LOC107803038, LOC107783947, LOC107778820, LOC107778705, LOC107831329, LOC107777550, LOC107759093, LOC107767238, LOC107767916, LOC107803240, LOC107805812, LOC107800093, LOC107778596, LOC107811882, LOC107815511, LOC107778093, LOC107780317, LOC107799145, LOC107797957, LOC107773550, LOC107805719,
LOC107803908, LOC107764673, LOC107769275, LOC107801455, LOC107794630, LOC107800968, LOC107826786, LOC107792812, LOC107814665, LOC107772246, LOC107764752, LOC107774482, LOC107769300, LOC107775760, LOC107787963, LOC107827551, LOC107827637, LOC107830953, LOC107799969, LOC107768224, LOC107795169, LOC107759499, LOC107774355, LOC107789009, LOC107823757,
LOC107773645, LOC107799818, LOC107765237, LOC107816138, LOC107794204, LOC107816410, LOC107823058, LOC107760865, LOC107774909, LOC107830780, LOC107767428, LOC107773779, LOC107814943, LOC107762414, LOC107779328, LOC107817930, LOC107790542, LOC107826184, LOC107790022, LOC107804806, LOC107810934, LOC107813090, LOC107830653, LOC107767280, LOC107823682,
LOC107803002, LOC107803084, LOC107815510, LOC107818169, LOC107798086, LOC107807197, LOC107821654, LOC107831613, LOC107783105, LOC107775268, LOC107791128, LOC107795556, LOC107774563, LOC107762088, LOC107786979, LOC107807462, LOC107811763, orf110b, LOC107782396, LOC107813754, LOC107818569, LOC107830224, LOC107831079, LOC107778909, LOC107821886,
LOC107776754, LOC107762474, LOC107825097, LOC107786473, LOC107788256, LOC107769472, LOC107825027, LOC107813013, LOC107782005, LOC107814870, LOC107804981, LOC107771580, LOC107800197, LOC107764343, LOC107771721, LOC107766582, LOC107821777, LOC107808013, LOC107831403, LOC107766662, LOC107768807, LOC107829751, LOC107829500, TRNAS-GCU, LOC107828008,
LOC107828532, LOC107782497, LOC107793098, LOC107808477, LOC107770640, LOC107772944, LOC107791796, LOC107767060, LOC107787445, LOC107800969, LOC107792264, LOC107819912, LOC107782233, LOC107808877, LOC107777854, LOC107779910, LOC107806558, LOC107810423, LOC107810459, LOC107780318, LOC107798657, LOC107812142, LOC107763143, LOC107806373, LOC107788321,
LOC107825684, LOC107808885, LOC107827655, LOC107826732, LOC107817897, LOC107803378, LOC107815963, LOC107771124, LOC107828948, LOC107786136, LOC107815009, LOC107784573, LOC107830896, LOC107777736, LOC107796614, LOC107789169, LOC107767123, LOC107777756, LOC107780678, LOC107825329, LOC107831101, LOC107816242, LOC107794964, LOC107809275, LOC107790038,
LOC107800083, LOC107770023, LOC107826131, LOC107805572, LOC107760960, LOC107777398, LOC107822703, LOC107813209, LOC107824787, LOC107797568, LOC107795754, LOC107807108, LOC107793222, LOC107816278, LOC107798405, LOC107786289, TRNAG-GCC, LOC107823350, LOC107799611, LOC107797117, LOC107766045, LOC107819588, LOC107769772, LOC107813697, LOC107831502,
LOC107779207, LOC107804625, LOC107821942, LOC107821990, LOC107795129, LOC107801026, LOC107831870, LOC107761389, LOC107777763, LOC107760121, LOC107794997, LOC107831416, LOC107816500, LOC107792759, LOC107791959, LOC107763905, LOC107773512, LOC107775101, LOC107779003, LOC107781047, LOC107779703, LOC107793200, TRNAN-GUU, LOC107827159, LOC107798814,
LOC107789577, LOC107805182, LOC107813336, LOC107801591, LOC107818014, TRNAV-AAC, LOC107805853, LOC107830668, LOC107777408, LOC107789175, LOC107766813, LOC107784036, LOC107762103, LOC107775518, LOC107778521, LOC107781574, LOC107789602, LOC107801868, LOC107828272, TRNAQ-UUG, LOC107767697, LOC107786302, LOC107780072, LOC107828989, LOC107787911,
LOC107815378, LOC107791099, LOC107805467, LOC107779045, LOC107830355, LOC107769663, LOC107798450, LOC107810147, LOC107827911, LOC107761031, LOC107803444, LOC107829788, LOC107805492, LOC107784954, LOC107780790, LOC107805850, LOC107808924, LOC107788682, LOC107796483, LOC107777389, LOC107800573, LOC107792870, LOC107771445, LOC107822482, LOC107818291,
orf131b, LOC107783859, LOC107803356, LOC107776805, LOC107813600, LOC107804118, LOC107800722, LOC107830590, LOC107797808, LOC107829538, LOC107779437, LOC107779101, LOC107795816, LOC107798262, LOC107819287, LOC107759338, LOC107815252, LOC107802923, LOC107784614, LOC107805811, LOC107762686, LOC107809096, LOC107805181, LOC107787416, LOC107825863,
LOC107809493, LOC107823357, LOC107829842, LOC107777899, LOC107820513, LOC107815272, LOC107796096, LOC107829391, LOC107767046, LOC107794782, LOC107828994, LOC107780263, LOC107761172, LOC107810580, LOC107776716, LOC107792469, LOC107828578, LOC107760485, LOC107815406, LOC107798955, LOC107759812, LOC107826628, LOC107813186, LOC107821338, LOC107795442,
LOC107816655, LOC107797261, LOC107809144, LOC107794869, LOC107831257, LOC107818358, LOC107809639, LOC107803333, LOC107776714, LOC107829837, LOC107799233, LOC107814898, LOC107826984, LOC107774759, LOC107822921, LOC107771659, LOC107776312, LOC107777650, LOC107780841, LOC107781908, LOC107817699, LOC107800958, LOC107794926, LOC107814543, LOC107760576,
LOC107782966, LOC107764736, LOC107795911, LOC107792881, LOC107786164, LOC107821917, LOC107797461, LOC107826274, LOC107818825, LOC107826377, LOC107819688, LOC107795906, LOC107765235, LOC107827050, LOC107797289, LOC107774283, LOC107784085, LOC107783825, LOC107797531, LOC107763264, LOC107829235, LOC107822657, LOC107817779, LOC107806573, LOC107772426,
LOC107822281, LOC107782911, LOC107795861, LOC107774118, LOC107802148, LOC107761126, LOC107763286, LOC107760860, LOC107767113, LOC107787271, LOC107802157, LOC107779985, LOC107818604, LOC107804901, LOC107759053, LOC107760886, LOC107796965, LOC107760185, LOC107804314

Regulon: LOC107764928 targets
